Organism: Mus musculus
Source: Rat Genome Database disease ontology annotations
Evidence codes: ISO sequence orthology

Genes annotated directly (1):
- Ercc4: ISO from OMIM; ISO from ClinVar PMID:17183314

Disease: Fanconi anemia complementation group Q
A Fanconi anemia that has material basis in compound heterozygous mutation in the ERCC4 gene on chromosome 16p13.
Identifier: DOID:0111093
Synonyms: FANCQ
Parent terms: is a autosomal recessive disease; is a Fanconi anemia
